Sec pathway in Methylovorus glucosotrophus SIP3-4

Genome GCF_000023745.1 (Betaproteobacteria); 8 of 9 orthologous groups present.

- SecA, Preprotein translocase subunit SecA (COG0653): MSIP34_RS02535 (WP_015829394.1, 912 aa)
- SecB, Preprotein translocase subunit SecB (COG1952): MSIP34_RS02820 (WP_013441384.1, 160 aa)
- SecE, Preprotein translocase subunit SecE (COG0690): MSIP34_RS01515 (WP_255348597.1, 121 aa)
- SecG, Protein translocase subunit SecG (COG1314): MSIP34_RS03420 (WP_015829528.1, 116 aa)
- SecY, Preprotein translocase subunit SecY (COG0201): MSIP34_RS01680 (WP_013441149.1, 440 aa)
- Srp, Signal recognition particle GTPase Srp/Ffh (COG0541): MSIP34_RS11190 (WP_015830785.1, 450 aa)
- FtsY, Signal recognition particle GTPase FtsY (COG0552): MSIP34_RS09730 (WP_015830528.1, 341 aa)
- YidC, Membrane protein insertase Oxa1/YidC/SpoIIIJ (COG0706): MSIP34_RS14175 (WP_015831248.1, 549 aa)
Not found in this genome: Oxa1 (COG1422)
